Nucleotide-sugar metabolism in Pediococcus claussenii ATCC BAA-344

Class: Carbohydrate metabolism. Proteins placed by automatic annotation (unreviewed entries).

Member: UTP--glucose-1-phosphate uridylyltransferase (EC 2.7.7.9). Genes: galU (PECL_535, G8PC17)
  alpha-D-glucose 1-phosphate + UTP + H(+) = UDP-alpha-D-glucose + diphosphate [RHEA:19889]
